Zymosterol biosynthesis in Amphiprion percula

Class: Steroid biosynthesis. Proteins placed by automatic annotation (unreviewed entries).

Sub-pathway: zymosterol from lanosterol
Step 5 of 6: 3beta-hydroxysteroid 3-dehydrogenase (EC 1.1.1.270); 3beta-(or 20alpha)-hydroxysteroid dehydrogenase (EC 1.1.1.210); 17beta-estradiol 17-dehydrogenase (EC 1.1.1.62). Genes: HSD17B7 (A0A3P8RY80)
  a 3beta-hydroxysteroid + NADP(+) = a 3-oxosteroid + NADPH + H(+) [RHEA:34787]
  3-dehydro-4alpha-methylzymosterol + NADPH + H(+) = 4alpha-methylzymosterol + NADP(+) [RHEA:36379]
  4alpha-methyl-5alpha-cholest-7-en-3beta-ol + NADP(+) = 4alpha-methyl-5alpha-cholest-7-en-3-one + NADPH + H(+) [RHEA:18409]
  5alpha-androstane-3beta,17beta-diol + NADP(+) = 17beta-hydroxy-5alpha-androstan-3-one + NADPH + H(+) [RHEA:16297]
  5alpha-cholest-8-en-3-one + NADPH + H(+) = 5alpha-cholest-8-en-3beta-ol + NADP(+) [RHEA:46852]
  17beta-estradiol + NADP(+) = estrone + NADPH + H(+) [RHEA:24616]
  4alpha-methyl-5alpha-cholest-8-en-3-one + NADPH + H(+) = 4alpha-methyl-5alpha-cholest-8-en-3beta-ol + NADP(+) [RHEA:46832]
  zymosterone + NADPH + H(+) = zymosterol + NADP(+) [RHEA:33459]
